Organism: Actinoplanes friuliensis DSM 7358. Proteins placed by automatic annotation (unreviewed entries).

Sub-pathway: AMP from IMP
Step 1 of 2: adenylosuccinate synthase (EC 6.3.4.4). Genes: purA (AFR_00680, U5VRR5), purA (AFR_32330, U5W6F1)
  IMP + L-aspartate + GTP = N(6)-(1,2-dicarboxyethyl)-AMP + GDP + phosphate + 2 H(+) [RHEA:15753]
Step 2 of 2: adenylosuccinate lyase (EC 4.3.2.2). Genes: AFR_00705 (U5VRR9)
  N(6)-(1,2-dicarboxyethyl)-AMP = fumarate + AMP [RHEA:16853]
  (2S)-2-[5-amino-1-(5-phospho-beta-D-ribosyl)imidazole-4-carboxamido]succinate = 5-amino-1-(5-phospho-beta-D-ribosyl)imidazole-4-carboxamide + fumarate [RHEA:23920]

Pathway: AMP biosynthesis via de novo pathway (purine metabolism) in Actinoplanes friuliensis DSM 7358.
